Myo-inositol biosynthesis in Pseudozyma flocculosa

Class: Polyol metabolism. Proteins placed by automatic annotation (unreviewed entries).

Sub-pathway: myo-inositol from D-glucose 6-phosphate
Step 1 of 2: inositol-3-phosphate synthase (EC 5.5.1.4). Genes: PSFLO_05020 (A0A5C3F7Z9)
  D-glucose 6-phosphate = 1D-myo-inositol 3-phosphate [RHEA:10716]
Step 2 of 2: inositol-phosphate phosphatase (EC 3.1.3.25). Genes: PSFLO_00535 (A0A5C3ERX2), PSFLO_02038 (A0A5C3EYS1)
  a myo-inositol phosphate + H2O = myo-inositol + phosphate [RHEA:24056]
